Protein translocation > mitochondrion > inner mitochondrion membrane TIM translocation system > component Pam18
Ceratophyllum demersum, MapMan bin assignment (PLAZA 5.0)

Identifier: 23.2.3.2
Parent bin: Protein translocation > mitochondrion > inner mitochondrion membrane TIM translocation system

Genes assigned to this bin (1):
- CDE04G0859
